Organism: Glycine max
Source: MapMan bin assignment (PLAZA 5.0)

Genes assigned to this bin (402):
LOC100819183, Glyma.08G169600, Glyma.05G051900, LOC100781072, LOC100782971, LOC102665189, LOC121172598, LOC100789281, LOC100787727, LOC100782866, LOC100781020, LOC100810666, Glyma.16G194700, Glyma.09G186000, LOC100781923, LOC100793950, LOC100790001, LOC100802882, LOC100791509, LOC100816275, LOC100816983, LOC100808901, Glyma.03G030100, F6H1, Glyma.18G184551,
LOC100778293, W1, LOC100808690, LOC100787331, LOC100810764, LOC100776216, LOC100806940, LOC100784444, CYP78A10, LOC100777769, Glyma.09G186200, Glyma.20G041700, LOC100819244, LOC100812283, LOC100818520, LOC100812443, LOC100807699, LOC100783602, LOC102659647, LOC106794123, LOC121173309, LOC100785715, LOC100809902, CYP82C1, LOC100799432,
LOC100802304, LOC100805576, Glyma.04G035400, LOC100802165, CYP71D10, LOC100790209, LOC100792360, LOC100790231, C4H1, LOC100791502, LOC100777753, LOC100779934, LOC100778139, F6H3, LOC100817012, LOC113000753, LOC100789941, LOC100786255, LOC100785623, Glyma.04G224800, LOC100801693, LOC100780243, LOC100797602, LOC100787507, LOC100793075,
LOC100786017, LOC100781909, Glyma.07G089900, LOC100777264, LOC100804153, Glyma.18G201900, Glyma.04G224850, LOC100789929, SAN1A, LOC100812567, LOC100779080, LOC100817669, LOC100814471, LOC100804462, LOC100807982, LOC100790902, Glyma.16G168900, LOC100792382, LOC100777623, LOC100817159, LOC100808392, Glyma.03G104200, LOC100784757, LOC100781078, LOC100777788,
LOC100802193, LOC100812108, LOC100801225, LOC100785686, GA2OX4, LOC100786425, LOC100785815, LOC100790408, LOC100809461, LOC100779789, Glyma.09G142500, LOC100775581, LOC100816377, LOC100778056, LOC100810391, Glyma.19G014800, LOC100796085, SAN1B, LOC102661081, Glyma.20G007202, LOC100783384, LOC100792172, Glyma.01G105200, Glyma.20G011000, Glyma.20G006900,
LOC100815890, LOC100807726, LOC100790757, LOC100775195, LOC100815823, LOC100788914, LOC100818199, LOC100815921, LOC100793145, LOC100816546, LOC100787281, Glyma.09G186100, LOC100812089, Glyma.05G063300, CYP72A67, LOC100775942, LOC100797504, LOC100792037, Glyma.16G197550, Glyma.02G125000, LOC100807166, LOC100813357, LOC100810526, LOC102670080, LOC100794610,
LOC100809929, Glyma.11G060000, LOC100803017, IFS1, LOC100782181, LOC100787630, LOC100782970, LOC100791791, LOC100791088, F6H2, LOC100809662, LOC100815292, LOC100780543, LOC100789430, LOC100779065, LOC100783249, Glyma.19G004300, Glyma.18G184600, LOC100783009, LOC100811993, CYP93E1, LOC100812320, LOC100782741, LOC102659434, LOC100778953,
LOC100787378, Glyma.13G261800, LOC100808915, LOC100794607, LOC100799221, LOC100781675, LOC100798287, LOC100795528, LOC100817944, LOC100803409, LOC100796116, CYP71A9, LOC100798291, Glyma.10G275550, LOC100790198, LOC100789049, LOC100776660, Glyma.01G216966, LOC100790445, Glyma.03G031133, LOC100806800, LOC100806378, LOC100806672, LOC100818482, LOC106797238,
LOC100810518, LOC100792065, LOC100785621, LOC100810187, LOC100809985, Glyma.05G152600, LOC100820497, LOC100780625, LOC100815640, LOC100819247, Glyma.01G226502, LOC100791312, LOC100797528, LOC100811042, LOC100818508, LOC100786964, CYP83D1, LOC106794180, LOC106799769, Glyma.07G159800, LOC106794901, LOC106795437, LOC100817152, LOC100778988, LOC100781130,
LOC100802232, LOC100785241, LOC100794065, LOC100814172, LOC100787979, Glyma.15G248401, LOC100779120, LOC100799715, LOC100792128, LOC100802619, LOC100780475, LOC100780780, LOC100805270, CYP82A2, LOC100781946, LOC100792753, LOC106796618, LOC100788826, LOC100789278, LOC102659833, Glyma.08G169201, LOC100786887, Glyma.07G083366, LOC100803766, LOC100794532,
LOC100803922, Glyma.18G052200, LOC100818000, Glyma.11G051850, LOC100782454, LOC100801855, LOC100788874, Glyma.08G015600, LOC100795683, Glyma.10G116200, Glyma.05G042500, LOC102669426, LOC100790675, LOC100777744, Glyma.04G030100, LOC100787489, LOC100806682, LOC100816981, LOC100809768, LOC100806252, LOC102663998, LOC100791737, LOC100803451, CYP72A69, LOC100790509,
CYP83E8, Glyma.11G059950, LOC100780605, GA2OX1, CYP82A3, LOC100809483, Glyma.13G263900, LOC100820310, LOC100170674, LOC100806039, LOC100805244, LOC100778572, LOC100794125, LOC100803384, LOC100786574, LOC100785254, LOC100785284, LOC100781617, LOC113000140, LOC100818732, LOC100782766, Glyma.20G159600, LOC100805047, LOC100813159, Glyma.06G128200,
LOC100796100, Glyma.07G135000, Glyma.05G094600, LOC100799906, LOC113001148, LOC100798388, Glyma.03G030333, LOC100784518, LOC100782715, IFS2, LOC100794707, Glyma.08G208367, LOC100804301, LOC100777564, LOC102667868, LOC100794503, LOC100779590, Glyma.14G015001, LOC100809526, LOC100786176, LOC100784128, LOC100800554, LOC100809329, LOC100778255, LOC100806470,
Glyma.01G217000, LOC100805772, LOC100785175, Glyma.09G142800, LOC106796737, LOC100808372, Glyma.15G243400, LOC100814157, LOC100790065, LOC100790293, LOC100785423, LOC100795308, Glyma.09G186500, LOC100800236, LOC100783298, LOC102660230, LOC100807367, GA2OX2, Glyma.14G027651, LOC100810137, LOC100799195, CYP71A10, Glyma.08G169701, LOC100781782, LOC100798911,
LOC100813145, LOC100781709, LOC100807298, LOC100777197, LOC100819653, LOC100809563, LOC100778750, CYP94D24, LOC100801312, LOC100806921, LOC100790979, LOC106799309, LOC100801936, LOC100781624, LOC100810679, LOC100808610, LOC100787893, Glyma.08G307000, LOC102667924, LOC100776770, Glyma.09G267301, LOC100800810, LOC100792017, LOC100775440, LOC100790480,
LOC100788264, Glyma.01G190402, LOC100817439, LOC100808862, LOC100792480, Glyma.06G008400, Glyma.20G014801, LOC100783085, LOC100780951, LOC100805640, LOC100779851, CYP76O2, LOC100793336, LOC100792296, LOC100778040, LOC100798918, LOC100801007, LOC100778017, LOC106797192, LOC100779366, Glyma.15G244250, LOC100782998, Glyma.02G268500, LOC100802501, LOC100804509,
LOC100797371, Glyma.17G125200

MapMan bin: Enzyme classification > EC_1 oxidoreductases > EC_1.14 oxidoreductase acting on paired donor with incorporation or reduction of molecular oxygen
Identifier: 50.1.13
Parent bin: Enzyme classification > EC_1 oxidoreductases
